Organism: Paracoccus aurantiacus. Proteins placed by automatic annotation (unreviewed entries).

Member: preQ1 synthase (EC 1.7.1.13). Genes: queF (FQV27_07390, A0A5C6S8L6)
  7-aminomethyl-7-carbaguanine + 2 NADP(+) = 7-cyano-7-carbaguanine + 2 NADPH + 3 H(+) [RHEA:13409]
Member: tRNA-guanosine(34) preQ1 transglycosylase (EC 2.4.2.29). Genes: tgt (FQV27_04025, A0A5C6S9H1)
  7-aminomethyl-7-carbaguanine + guanosine(34) in tRNA = 7-aminomethyl-7-carbaguanosine(34) in tRNA + guanine [RHEA:24104]
Member: S-adenosylmethionine:tRNA ribosyltransferase-isomerase (EC 2.4.99.17). Genes: queA (FQV27_10785, A0A5C6S0W4)
  7-aminomethyl-7-carbaguanosine(34) in tRNA + S-adenosyl-L-methionine = epoxyqueuosine(34) in tRNA + adenine + L-methionine + 2 H(+) [RHEA:32155]
Member: epoxyqueuosine reductase (EC 1.17.99.6). Genes: queH (FQV27_09025, A0A5C6S3V6)
  epoxyqueuosine(34) in tRNA + AH2 = queuosine(34) in tRNA + A + H2O [RHEA:32159]

Pathway: tRNA-queuosine biosynthesis (trna modification) in Paracoccus aurantiacus.
